Organism: Phtheirospermum japonicum. Proteins placed by automatic annotation (unreviewed entries).

Sub-pathway: D-glucuronate from myo-inositol
Step 1 of 1: inositol oxygenase (EC 1.13.99.1). Genes: PHJA_000318000 (A0A830B3Q0), PHJA_000534400 (A0A830BFJ9)
  myo-inositol + O2 = D-glucuronate + H2O + H(+) [RHEA:23696]

Pathway: myo-inositol degradation into D-glucuronate (polyol metabolism) in Phtheirospermum japonicum.
